Organism: Mus musculus (translated from human by orthology)

Regulation collected from pathway and interaction resources:
1. Ar (Androgen receptor) regulates transcription of [this gene product] [HTRIdb; PMID 20610535]
2. Gata3 (Trans-acting T-cell-specific transcription factor GATA-3) induces transcription of [this gene product] [DoRothEA-A, HTRI, HTRIdb, PAZAR, DoRothEA confidence A; PMID 19559773]

Target: Slc24a3
Identifier: Q99PD7
Protein name: Sodium/potassium/calcium exchanger 3